AMP biosynthesis via salvage pathway in Streptomyces spinoverrucosus

Class: Purine metabolism. Proteins placed by automatic annotation (unreviewed entries).

Sub-pathway: AMP from ADP
Step 1 of 1: adenylate kinase (EC 2.7.4.3). Genes: adk (SSP24_25740, A0A4Y3VGW3)
  AMP + ATP = 2 ADP [RHEA:12973]

Sub-pathway: AMP from adenine
Step 1 of 1: adenine phosphoribosyltransferase (EC 2.4.2.7). Genes: apt (SSP24_22690, A0A4Y3VCL6)
  AMP + diphosphate = 5-phospho-alpha-D-ribose 1-diphosphate + adenine [RHEA:16609]
